Organism: Desulfofustis glycolicus DSM 9705. Proteins placed by automatic annotation (unreviewed entries).

Sub-pathway: betaine aldehyde from choline (cytochrome c reductase route)
Step 1 of 1: choline dehydrogenase (EC 1.1.99.1). Genes: SAMN02745124_00426 (A0A1M5SLX8)
  choline + A = betaine aldehyde + AH2 [RHEA:17433]

Pathway: betaine biosynthesis via choline pathway (amine and polyamine biosynthesis) in Desulfofustis glycolicus DSM 9705.
